A KEGG organism pathway
Organism: Phosphitispora sp. TUW77 (Prokaryotes > Bacteria > Clostridia > Phosphitispora)
The steps and any description are KEGG's general ones. This genome's genes are matched to them by orthology.
Only part of this genome's gene assignments is listed here.

[Interactions and regulation (reference wiring, genes placed by orthology)]
- Orthophosphate is linked to phoR (relation type not given).

[Genes]
- wecB (ABFY19_13250): UDP-N-acetylglucosamine 2-epimerase (non-hydrolysing) [K01791; EC 5.1.3.14]
- ABFY19_07865: phosphate ABC transporter substrate-binding protein [K02040]
- dnaA (ABFY19_00005): chromosomal replication initiator protein [K02313]
- whiG (ABFY19_08355): RNA polymerase sigma factor FliA [K02405]
- ABFY19_12695: flagellin [K02406]
- rpoN (ABFY19_12405): RNA polymerase sigma-54 factor [K03092]
- csrA (ABFY19_12700): carbon storage regulator [K03563]
- phoR (ABFY19_10135): two-component system, OmpR family, phosphate regulon sensor histidine kinase PhoR [K07636; EC 2.7.13.3]
- spo0A (ABFY19_06215): two-component system, response regulator, stage 0 sporulation protein A [K07699]
- ABFY19_03565: response regulator transcription factor [K18349]

Name of this pathway: Two-component system - Phosphitispora sp. TUW77
KEGG pathway phos02020
Class: Environmental Information Processing > Signal transduction
